Organism: Paenibacillus pasadenensis. Proteins placed by automatic annotation (unreviewed entries).

Member: dTDP-4-dehydrorhamnose 3,5-epimerase (EC 5.1.3.13). Genes: B8V81_0453 (A0A2N5NDA0)
  dTDP-4-dehydro-6-deoxy-alpha-D-glucose = dTDP-4-dehydro-beta-L-rhamnose [RHEA:16969]
Other members. Genes: B8V81_3586 (A0A2N5N478), B8V81_0455 (A0A2N5NDB7)

Pathway: dTDP-L-rhamnose biosynthesis (carbohydrate biosynthesis) in Paenibacillus pasadenensis.
